Pathway: Citrate cycle (TCA cycle) - Flavihumibacter rivuli
KEGG pathway flv00020
Organism: Flavihumibacter rivuli (Prokaryotes > Bacteria > Bacteroidota > Flavihumibacter)
Genes are placed on KEGG's reference pathway by orthology. The organism may not use every step.
Class: Metabolism > Carbohydrate metabolism

The citrate cycle (TCA cycle, Krebs cycle) is an important aerobic pathway for the final steps of the oxidation of carbohydrates and fatty acids. The cycle starts with acetyl-CoA, the activated form of acetate, derived from glycolysis and pyruvate oxidation for carbohydrates and from beta oxidation of fatty acids. The two-carbon acetyl group in acetyl-CoA is transferred to the four-carbon compound of oxaloacetate to form the six-carbon compound of citrate. In a series of reactions two carbons in citrate are oxidized to CO2 and the reaction pathway supplies NADH for use in the oxidative phosphorylation and other metabolic processes. The pathway also supplies important precursor metabolites including 2-oxoglutarate. At the end of the cycle the remaining four-carbon part is transformed back to oxaloacetate. According to the genome sequence data, many organisms seem to lack genes for the full cycle, but contain genes for specific segments.

Citrate cycle (TCA cycle, Krebs cycle) (module M00009, complete in this genome)
(1) Acetyl-CoA + Oxaloacetate <=> Citrate. Citrate + CoA <=> Acetyl-CoA + H2O + Oxaloacetate (R00351, EC 2.3.3.1). Catalysed by citrate synthase: KJS94_08545.
(2) Citrate <=> Isocitrate. Citrate <=> cis-Aconitate + H2O (R01325, EC 4.2.1.3). Catalysed by aconitate hydratase A / 2-methylisocitrate dehydratase: KJS94_01540. Then: Isocitrate <=> cis-Aconitate + H2O (R01900, EC 4.2.1.3). Catalysed by aconitate hydratase A / 2-methylisocitrate dehydratase: KJS94_01540. Alternatively: Citrate <=> Isocitrate (R01324, EC 4.2.1.3). Catalysed by aconitate hydratase A / 2-methylisocitrate dehydratase: KJS94_01540.
(3) Isocitrate => 2-Oxoglutarate. Isocitrate + NADP+ <=> Oxalosuccinate + NADPH + H+ (R01899, EC 1.1.1.42). Catalysed by isocitrate dehydrogenase: KJS94_03735, KJS94_16915. Then: Oxalosuccinate <=> 2-Oxoglutarate + CO2 (R00268, EC 1.1.1.42). Catalysed by isocitrate dehydrogenase: KJS94_03735, KJS94_16915. Alternatively: Isocitrate + NADP+ <=> 2-Oxoglutarate + CO2 + NADPH + H+ (R00267, EC 1.1.1.42). Catalysed by isocitrate dehydrogenase: KJS94_03735, KJS94_16915.
(4) 2-Oxoglutarate + Enzyme N6-(lipoyl)lysine => [Dihydrolipoyllysine-residue succinyltransferase] S-succinyldihydrolipoyllysine. 2-Oxoglutarate + Thiamin diphosphate <=> 3-Carboxy-1-hydroxypropyl-ThPP + CO2 (R00621, EC 1.2.4.2). Catalysed by 2-oxoglutarate dehydrogenase E1 component: KJS94_08310. Then: 3-Carboxy-1-hydroxypropyl-ThPP + Enzyme N6-(lipoyl)lysine <=> [Dihydrolipoyllysine-residue succinyltransferase] S-succinyldihydrolipoyllysine + Thiamin diphosphate (R03316, EC 1.2.4.2). Catalysed by 2-oxoglutarate dehydrogenase E1 component: KJS94_08310. Alternatively: 2-Oxoglutarate + Enzyme N6-(lipoyl)lysine <=> [Dihydrolipoyllysine-residue succinyltransferase] S-succinyldihydrolipoyllysine + CO2 (R01700, EC 1.2.4.2). Catalysed by 2-oxoglutarate dehydrogenase E1 component: KJS94_08310.
(5) [Dihydrolipoyllysine-residue succinyltransferase] S-succinyldihydrolipoyllysine <=> Succinyl-CoA + Enzyme N6-(dihydrolipoyl)lysine. Succinyl-CoA + Enzyme N6-(dihydrolipoyl)lysine <=> CoA + [Dihydrolipoyllysine-residue succinyltransferase] S-succinyldihydrolipoyllysine (R02570, EC 2.3.1.61). Catalysed by 2-oxoglutarate dehydrogenase E2 component (dihydrolipoamide succinyltransferase): KJS94_07255, odhB (KJS94_08305).
(6) Enzyme N6-(dihydrolipoyl)lysine <=> Enzyme N6-(lipoyl)lysine. Enzyme N6-(dihydrolipoyl)lysine + NAD+ <=> Enzyme N6-(lipoyl)lysine + NADH + H+ (R07618, EC 1.8.1.4). Catalysed by dihydrolipoyl dehydrogenase: lpdA (KJS94_07200).
- Alternative to steps 4-5: 2-Oxoglutarate <=> Succinyl-CoA. 2 Reduced ferredoxin + Succinyl-CoA + CO2 + 2 H+ <=> 2 Oxidized ferredoxin + 2-Oxoglutarate + CoA (R01197, EC 1.2.7.11, 1.2.7.3). Catalysed by 2-oxoglutarate/2-oxoacid ferredoxin oxidoreductase subunit alpha: KJS94_15950; 2-oxoglutarate/2-oxoacid ferredoxin oxidoreductase subunit beta: KJS94_12300.
(7) Succinyl-CoA <=> Succinate. ATP + Succinate + CoA <=> ADP + Orthophosphate + Succinyl-CoA (R00405, EC 6.2.1.5). Catalysed by succinyl-CoA synthetase alpha subunit: sucD (KJS94_00180); succinyl-CoA synthetase beta subunit: sucC (KJS94_03135).
(8) Succinate <=> Fumarate. Quinone + Succinate <=> Hydroquinone + Fumarate (R02164, EC 1.3.5.1). Catalysed by succinate dehydrogenase flavoprotein subunit: KJS94_05955; succinate dehydrogenase iron-sulfur subunit: KJS94_05945; succinate dehydrogenase cytochrome b subunit: KJS94_05960.
(9) Fumarate <=> (S)-Malate. (S)-Malate <=> Fumarate + H2O (R01082, EC 4.2.1.2). Catalysed by fumarate hydratase, class II: fumC (KJS94_09985).
(10) (S)-Malate <=> Oxaloacetate. (S)-Malate + NAD+ <=> Oxaloacetate + NADH + H+ (R00342, EC 1.1.1.37). Catalysed by malate dehydrogenase: mdh (KJS94_01325).

Pyruvate oxidation, pyruvate => acetyl-CoA (module M00307, complete in this genome)
(1) Pyruvate + Thiamin diphosphate => 2-(alpha-Hydroxyethyl)thiamine diphosphate. Pyruvate + Thiamin diphosphate <=> 2-(alpha-Hydroxyethyl)thiamine diphosphate + CO2 (R00014, EC 1.2.4.1). Catalysed by pyruvate dehydrogenase E1 component subunit alpha: pdhA (KJS94_05260), pdhA (KJS94_05365); pyruvate dehydrogenase E1 component subunit beta: KJS94_04785, KJS94_05265.
(2) 2-(alpha-Hydroxyethyl)thiamine diphosphate + Enzyme N6-(lipoyl)lysine <=> [Dihydrolipoyllysine-residue acetyltransferase] S-acetyldihydrolipoyllysine + Thiamin diphosphate (R03270, EC 1.2.4.1). Catalysed by pyruvate dehydrogenase E1 component subunit alpha: pdhA; pyruvate dehydrogenase E1 component subunit beta: KJS94_04785, KJS94_05265.
(3) [Dihydrolipoyllysine-residue acetyltransferase] S-acetyldihydrolipoyllysine <=> Acetyl-CoA + Enzyme N6-(dihydrolipoyl)lysine. Acetyl-CoA + Enzyme N6-(dihydrolipoyl)lysine <=> CoA + [Dihydrolipoyllysine-residue acetyltransferase] S-acetyldihydrolipoyllysine (R02569, EC 2.3.1.12). Catalysed by pyruvate dehydrogenase E2 component (dihydrolipoyllysine-residue acetyltransferase): KJS94_17730.
- Alternative to steps 1-3: Pyruvate => Acetyl-CoA. Pyruvate + CoA + NAD+ <=> Acetyl-CoA + CO2 + NADH + H+ (R00209, EC 1.2.1.104). Catalysed by pyruvate dehydrogenase E1 component subunit alpha: pdhA; pyruvate dehydrogenase E1 component subunit beta: KJS94_04785, KJS94_05265; dihydrolipoyl dehydrogenase: lpdA; pyruvate dehydrogenase E2 component (dihydrolipoyllysine-residue acetyltransferase): KJS94_17730. Alternatively: 2 Reduced ferredoxin + Acetyl-CoA + CO2 + 2 H+ <=> 2 Oxidized ferredoxin + Pyruvate + CoA (R01196, EC 1.2.7.11). Catalysed by 2-oxoglutarate/2-oxoacid ferredoxin oxidoreductase subunit alpha: KJS94_15950; 2-oxoglutarate/2-oxoacid ferredoxin oxidoreductase subunit beta: KJS94_12300.
(4) Enzyme N6-(dihydrolipoyl)lysine <=> Enzyme N6-(lipoyl)lysine. Reaction R07618 (lpdA), as in step 6 of module M00009.

Further reactions
- Oxaloacetate => Phosphoenolpyruvate. ATP + Oxaloacetate <=> ADP + Phosphoenolpyruvate + CO2 (R00341, EC 4.1.1.49). Catalysed by phosphoenolpyruvate carboxykinase (ATP): pckA (KJS94_08610).
- Oxaloacetate => Phosphoenolpyruvate. GTP + Oxaloacetate <=> GDP + Phosphoenolpyruvate + CO2 (R00431, EC 4.1.1.32). Catalysed by phosphoenolpyruvate carboxykinase (GTP): KJS94_14175.
- Oxaloacetate => Phosphoenolpyruvate. ITP + Oxaloacetate <=> IDP + Phosphoenolpyruvate + CO2 (R00726, EC 4.1.1.32). Catalysed by phosphoenolpyruvate carboxykinase (GTP): KJS94_14175.

Compounds on the reference map, across all species
Pyruvate; Acetyl-CoA; 2-Oxoglutarate; Oxaloacetate; Succinate; Thiamin diphosphate; Phosphoenolpyruvate; Succinyl-CoA; Fumarate; (S)-Malate; Citrate; Isocitrate; cis-Aconitate; 2-(alpha-Hydroxyethyl)thiamine diphosphate; Oxalosuccinate; 3-Carboxy-1-hydroxypropyl-ThPP; Enzyme N6-(lipoyl)lysine; Enzyme N6-(dihydrolipoyl)lysine; [Dihydrolipoyllysine-residue succinyltransferase] S-succinyldihydrolipoyllysine; [Dihydrolipoyllysine-residue acetyltransferase] S-acetyldihydrolipoyllysine

Modules complete in this genome
- Citrate cycle, first carbon oxidation, oxaloacetate => 2-oxoglutarate (M00010)
- Citrate cycle, second carbon oxidation, 2-oxoglutarate => oxaloacetate (M00011)
- Gluconeogenesis, oxaloacetate => fructose-6P (M00003)
- Citrate cycle (TCA cycle, Krebs cycle) (M00009)
- Pyruvate oxidation, pyruvate => acetyl-CoA (M00307)

Related pathways
- Glycolysis / Gluconeogenesis; Ascorbate and aldarate metabolism; Fatty acid biosynthesis; Fatty acid degradation; Oxidative phosphorylation; Arginine biosynthesis; Alanine, aspartate and glutamate metabolism; Valine, leucine and isoleucine degradation; Tyrosine metabolism; D-Amino acid metabolism; Glyoxylate and dicarboxylate metabolism
